Cell Envelope Biosynthesis in Cellulosilyticum ruminicola JCM 14822
Subsystem of EMBL GEMs Cellulosilyticum ruminicola JCM 14822, a genome-scale metabolic model of Cellulosilyticum ruminicola JCM 14822. It holds 106 reactions and 43 genes.
The model file names no subsystems; reactions are grouped by the subsystem or pathway that their identifiers have in BiGG, VMH, KEGG or MetaCyc, so a group may be only a fragment of its pathway.

reaction | equation | compartment | EC | gene rule | PMID
3OAR40: 3-oxoacyl-[acyl-carrier-protein] reductase (n-C4:0) | Acetoacetyl-ACP + H+ + NADPH ⇌ (3R)-3-Hydroxyacyl-[acyl-carrier protein] + NADP+ | cytosol | 1.1.1.100 | WP_054740851.1 or WP_054743381.1 | -
3HAD40: 3-hydroxyacyl-[acyl-carrier-protein] dehydratase (n-C4:0) | (3R)-3-Hydroxyacyl-[acyl-carrier protein] → But-2-enoyl-[acyl-carrier protein] + H2O | cytosol | 4.2.1.58 | WP_054740848.1 or WP_083461513.1 | -
EAR40x: Enoyl-[acyl-carrier-protein] reductase (NADH) (n-C4:0) | But-2-enoyl-[acyl-carrier protein] + H+ + NADH → Butyryl-ACP (n-C4:0ACP) + NAD+ | cytosol | 2.3.1.- | - | -
3OAS60: 3-oxoacyl-[acyl-carrier-protein] synthase (n-C6:0) | Butyryl-ACP (n-C4:0ACP) + H+ + Malonyl-[acyl-carrier protein] → 3-Oxohexanoyl-[acyl-carrier protein] + Acyl carrier protein + CO2 | cytosol | 2.3.1.86 | WP_054738765.1 or WP_054739542.1 or WP_054740972.1 or WP_054743363.1 | -
3OAR60: 3-oxoacyl-[acyl-carrier-protein] reductase (n-C6:0) | 3-Oxohexanoyl-[acyl-carrier protein] + H+ + NADPH ⇌ (R)-3-Hydroxyhexanoyl-[acyl-carrier protein] + NADP+ | cytosol | 2.3.1.86 | WP_054740851.1 or WP_054743381.1 | -
3HAD60: 3-hydroxyacyl-[acyl-carrier-protein] dehydratase (n-C6:0) | (R)-3-Hydroxyhexanoyl-[acyl-carrier protein] → H2O + Trans-Hex-2-enoyl-[acyl-carrier protein] | cytosol | 4.2.1.59 | WP_054740848.1 or WP_083461513.1 | -
EAR60x: Enoyl-[acyl-carrier-protein] reductase (NADH) (n-C6:0) | H+ + NADH + Trans-Hex-2-enoyl-[acyl-carrier protein] → Hexanoyl-ACP (n-C6:0ACP) + NAD+ | cytosol | 2.3.1.- | - | -
3OAS80: 3-oxoacyl-[acyl-carrier-protein] synthase (n-C8:0) | H+ + Hexanoyl-ACP (n-C6:0ACP) + Malonyl-[acyl-carrier protein] → 3-Oxooctanoyl-[acyl-carrier protein] + Acyl carrier protein + CO2 | cytosol | 2.3.1.86 | WP_054738765.1 or WP_054739542.1 or WP_054740972.1 or WP_054743363.1 | -
3OAR80: 3-oxoacyl-[acyl-carrier-protein] reductase (n-C8:0) | 3-Oxooctanoyl-[acyl-carrier protein] + H+ + NADPH ⇌ (R)-3-Hydroxyoctanoyl-[acyl-carrier protein] + NADP+ | cytosol | 2.3.1.86 | WP_054740851.1 or WP_054743381.1 | -
3HAD80: 3-hydroxyacyl-[acyl-carrier-protein] dehydratase (n-C8:0) | (R)-3-Hydroxyoctanoyl-[acyl-carrier protein] → H2O + Trans-Oct-2-enoyl-[acyl-carrier protein] | cytosol | 4.2.1.59 | WP_054740848.1 or WP_083461513.1 | -
EAR80x: Enoyl-[acyl-carrier-protein] reductase (NADH) (n-C8:0) | H+ + NADH + Trans-Oct-2-enoyl-[acyl-carrier protein] → NAD+ + Octanoyl-ACP (n-C8:0ACP) | cytosol | 2.3.1.- | - | -
3OAS100: 3-oxoacyl-[acyl-carrier-protein] synthase (n-C10:0) | H+ + Malonyl-[acyl-carrier protein] + Octanoyl-ACP (n-C8:0ACP) → 3-Oxodecanoyl-[acyl-carrier protein] + Acyl carrier protein + CO2 | cytosol | 2.3.1.86 | WP_054738765.1 or WP_054739542.1 or WP_054740972.1 or WP_054743363.1 | -
3OAR100: 3-oxoacyl-[acyl-carrier-protein] reductase (n-C10:0) | 3-Oxodecanoyl-[acyl-carrier protein] + H+ + NADPH ⇌ (R)-3-Hydroxydecanoyl-[acyl-carrier protein] + NADP+ | cytosol | 2.3.1.86 | WP_054740851.1 or WP_054743381.1 | -
3HAD100: 3-hydroxyacyl-[acyl-carrier-protein] dehydratase (n-C10:0) | (R)-3-Hydroxydecanoyl-[acyl-carrier protein] → H2O + Trans-Dec-2-enoyl-[acyl-carrier protein] | cytosol | 4.2.1.59 | WP_054740848.1 or WP_083461513.1 | -
EAR100y: Enoyl-[acyl-carrier-protein] reductase (NADPH) (n-C10:0) | H+ + NADPH + Trans-Dec-2-enoyl-[acyl-carrier protein] → Decanoyl-ACP (n-C10:0ACP) + NADP+ | cytosol | 2.3.1.86 | - | -
3OAS120: 3-oxoacyl-[acyl-carrier-protein] synthase (n-C12:0) | Decanoyl-ACP (n-C10:0ACP) + H+ + Malonyl-[acyl-carrier protein] → 3-Oxododecanoyl-[acyl-carrier protein] + Acyl carrier protein + CO2 | cytosol | 2.3.1.86 | WP_054738765.1 or WP_054739542.1 or WP_054740972.1 or WP_054743363.1 | -
3OAR120: 3-oxoacyl-[acyl-carrier-protein] reductase (n-C12:0) | 3-Oxododecanoyl-[acyl-carrier protein] + H+ + NADPH ⇌ (R)-3-Hydroxydodecanoyl-[acyl-carrier protein] + NADP+ | cytosol | 2.3.1.86 | WP_054740851.1 or WP_054743381.1 | -
3HAD120: 3-hydroxyacyl-[acyl-carrier-protein] dehydratase (n-C12:0) | (R)-3-Hydroxydodecanoyl-[acyl-carrier protein] → H2O + Trans-Dodec-2-enoyl-[acyl-carrier protein] | cytosol | 4.2.1.59 | WP_054740848.1 or WP_083461513.1 | -
EAR120y: Enoyl-[acyl-carrier-protein] reductase (NADPH) (n-C12:0) | H+ + NADPH + Trans-Dodec-2-enoyl-[acyl-carrier protein] → Dodecanoyl-ACP (n-C12:0ACP) + NADP+ | cytosol | 2.3.1.86 | - | -
3OAS140: 3-oxoacyl-[acyl-carrier-protein] synthase (n-C14:0) | Dodecanoyl-ACP (n-C12:0ACP) + H+ + Malonyl-[acyl-carrier protein] → 3-Oxotetradecanoyl-[acyl-carrier protein] + Acyl carrier protein + CO2 | cytosol | 2.3.1.86 | WP_054738765.1 or WP_054739542.1 or WP_054740972.1 or WP_054743363.1 | -
3OAR140: 3-oxoacyl-[acyl-carrier-protein] reductase (n-C14:0) | 3-Oxotetradecanoyl-[acyl-carrier protein] + H+ + NADPH ⇌ (R)-3-Hydroxytetradecanoyl-[acyl-carrier protein] + NADP+ | cytosol | 2.3.1.86 | WP_054740851.1 or WP_054743381.1 | -
3HAD140: 3-hydroxyacyl-[acyl-carrier-protein] dehydratase (n-C14:0) | (R)-3-Hydroxytetradecanoyl-[acyl-carrier protein] → H2O + Trans-Tetradec-2-enoyl-[acyl-carrier protein] | cytosol | 4.2.1.59 | WP_054740848.1 or WP_083461513.1 | -
EAR140x: Enoyl-[acyl-carrier-protein] reductase (NADH) (n-C14:0) | H+ + NADH + Trans-Tetradec-2-enoyl-[acyl-carrier protein] → Myristoyl-ACP (n-C14:0ACP) + NAD+ | cytosol | 2.3.1.- | - | -
3OAS160: 3-oxoacyl-[acyl-carrier-protein] synthase (n-C16:0) | H+ + Malonyl-[acyl-carrier protein] + Myristoyl-ACP (n-C14:0ACP) → 3-Oxohexadecanoyl-[acyl-carrier protein] + Acyl carrier protein + CO2 | cytosol | 2.3.1.86 | WP_054738765.1 or WP_054739542.1 or WP_054740972.1 or WP_054743363.1 | -
3OAR160: 3-oxoacyl-[acyl-carrier-protein] reductase (n-C16:0) | 3-Oxohexadecanoyl-[acyl-carrier protein] + H+ + NADPH ⇌ R-3-hydroxypalmitoyl-[acyl-carrier protein] + NADP+ | cytosol | 2.3.1.86 | WP_054740851.1 or WP_054743381.1 | -
3HAD160: 3-hydroxyacyl-[acyl-carrier-protein] dehydratase (n-C16:0) | R-3-hydroxypalmitoyl-[acyl-carrier protein] → H2O + Trans-Hexadec-2-enoyl-[acyl-carrier protein] | cytosol | 4.2.1.59 | WP_054740848.1 or WP_083461513.1 | -
EAR160y: Enoyl-[acyl-carrier-protein] reductase (NADPH) (n-C16:0) | H+ + NADPH + Trans-Hexadec-2-enoyl-[acyl-carrier protein] → NADP+ + Palmitoyl-ACP (n-C16:0ACP) | cytosol | 1.3.1.10 | - | -
3OAS180: 3-oxoacyl-[acyl-carrier-protein] synthase (n-C18:0) | H+ + Malonyl-[acyl-carrier protein] + Palmitoyl-ACP (n-C16:0ACP) → 3-Oxooctadecanoyl-[acyl-carrier protein] + Acyl carrier protein + CO2 | cytosol | 2.3.1.41 | WP_054738765.1 or WP_054739542.1 or WP_054740972.1 or WP_054743363.1 | -
3OAR180: 3-oxoacyl-[acyl-carrier-protein] reductase (n-C18:0) | 3-Oxooctadecanoyl-[acyl-carrier protein] + H+ + NADPH ⇌ (R)-3-Hydroxyoctadecanoyl-[acyl-carrier protein] + NADP+ | cytosol | 1.1.1.100 | WP_054740851.1 or WP_054743381.1 | -
3HAD180: 3-hydroxyacyl-[acyl-carrier-protein] dehydratase (n-C18:0) | (R)-3-Hydroxyoctadecanoyl-[acyl-carrier protein] → H2O + Trans-octadec-2-enoyl-[acyl-carrier protein] | cytosol | 4.2.1.61 | WP_054740848.1 or WP_083461513.1 | -
EAR180y: Enoyl-[acyl-carrier-protein] reductase (NADPH) (n-C18:0) | H+ + NADPH + Trans-octadec-2-enoyl-[acyl-carrier protein] → NADP+ + Octadecanoyl-ACP (n-C18:0ACP) | cytosol | 1.3.1.10 | - | -
AACPS3: Acyl-[acyl-carrier-protein] synthetase  (n-C16:0) | Acyl carrier protein + ATP + Hexadecanoate (n-C16:0) → AMP + Palmitoyl-ACP (n-C16:0ACP) + Diphosphate | cytosol | 6.2.1.20 | - | -
AACPS5: Acyl-[acyl-carrier-protein] synthetase  (n-C18:1) | Acyl carrier protein + ATP + Octadecenoate (n-C18:1) → AMP + Cis-octadec-11-enoyl-[acyl-carrier protein] (n-C18:1) + Diphosphate | cytosol | - | - | -
T2DECAI: Trans-2-decenoyl-ACP isomerase | Trans-Dec-2-enoyl-[acyl-carrier protein] ⇌ Cis-dec-3-enoyl-[acyl-carrier protein] (n-C10:1) | cytosol | - | WP_083461513.1 | -
3OAS121: 3-oxoacyl-[acyl-carrier-protein] synthase (n-C12:1) | Cis-dec-3-enoyl-[acyl-carrier protein] (n-C10:1) + H+ + Malonyl-[acyl-carrier protein] → 3-oxo-cis-dodec-5-enoyl-[acyl-carrier protein] + Acyl carrier protein + CO2 | cytosol | 2.3.1.41 | WP_054738765.1 or WP_054739542.1 or WP_054740972.1 or WP_054743363.1 | -
3OAR121: 3-oxoacyl-[acyl-carrier-protein] reductase (n-C12:1) | 3-oxo-cis-dodec-5-enoyl-[acyl-carrier protein] + H+ + NADPH → (R)-3-hydroxy-cis-dodec-5-enoyl-[acyl-carrier protein] + NADP+ | cytosol | 1.1.1.100 | WP_054740851.1 or WP_054743381.1 | -
3HAD121: 3-hydroxyacyl-[acyl-carrier-protein] dehydratase (n-C12:1) | (R)-3-hydroxy-cis-dodec-5-enoyl-[acyl-carrier protein] → H2O + Trans-3-cis-5-dodecenoyl-[acyl-carrier protein] | cytosol | 4.2.1.61 | WP_054740848.1 or WP_083461513.1 | -
EAR121x: Enoyl-[acyl-carrier-protein] reductase (NADH) (n-C12:1) | H+ + NADH + Trans-3-cis-5-dodecenoyl-[acyl-carrier protein] → Cis-dodec-5-enoyl-[acyl-carrier protein] (n-C12:1) + NAD+ | cytosol | 1.3.1.9 | - | -
3OAS141: 3-oxoacyl-[acyl-carrier-protein] synthase (n-C14:1) | Cis-dodec-5-enoyl-[acyl-carrier protein] (n-C12:1) + H+ + Malonyl-[acyl-carrier protein] → 3-oxo-cis-myristol-7-eoyl-[acyl-carrier protein] + Acyl carrier protein + CO2 | cytosol | 2.3.1.41 | WP_054738765.1 or WP_054739542.1 or WP_054740972.1 or WP_054743363.1 | -
3OAR141: 3-oxoacyl-[acyl-carrier-protein] reductase (n-C14:1) | 3-oxo-cis-myristol-7-eoyl-[acyl-carrier protein] + H+ + NADPH → (R)-3-hydroxy-cis-myristol-7-eoyl-[acyl-carrier protein] + NADP+ | cytosol | 1.1.1.100 | WP_054740851.1 or WP_054743381.1 | -
3HAD141: 3-hydroxyacyl-[acyl-carrier-protein] dehydratase (n-C14:1) | (R)-3-hydroxy-cis-myristol-7-eoyl-[acyl-carrier protein] → H2O + Trans-3-cis-7-myristoleoyl-[acyl-carrier protein] | cytosol | 4.2.1.61 | WP_054740848.1 or WP_083461513.1 | -
EAR141y: Enoyl-[acyl-carrier-protein] reductase (NADPH) (n-C14:1) | H+ + NADPH + Trans-3-cis-7-myristoleoyl-[acyl-carrier protein] → NADP+ + Cis-tetradec-7-enoyl-[acyl-carrier protein] (n-C14:1) | cytosol | 1.3.1.10 | - | -
3OAS161: 3-oxoacyl-[acyl-carrier-protein] synthase (n-C16:1) | H+ + Malonyl-[acyl-carrier protein] + Cis-tetradec-7-enoyl-[acyl-carrier protein] (n-C14:1) → 3-oxo-cis-palm-9-eoyl-[acyl-carrier protein] + Acyl carrier protein + CO2 | cytosol | 2.3.1.41 | WP_054738765.1 or WP_054739542.1 or WP_054740972.1 or WP_054743363.1 | -
3OAR161: 3-oxoacyl-[acyl-carrier-protein] reductase (n-C16:1) | 3-oxo-cis-palm-9-eoyl-[acyl-carrier protein] + H+ + NADPH → (R)-3-hydroxy-cis-palm-9-eoyl-[acyl-carrier protein] + NADP+ | cytosol | 1.1.1.100 | WP_054740851.1 or WP_054743381.1 | -
3HAD161: 3-hydroxyacyl-[acyl-carrier-protein] dehydratase (n-C16:1) | (R)-3-hydroxy-cis-palm-9-eoyl-[acyl-carrier protein] → H2O + Trans-3-cis-9-palmitoleoyl-[acyl-carrier protein] | cytosol | 4.2.1.61 | WP_054740848.1 or WP_083461513.1 | -
EAR161y: Enoyl-[acyl-carrier-protein] reductase (NADPH) (n-C16:1) | H+ + NADPH + Trans-3-cis-9-palmitoleoyl-[acyl-carrier protein] → Cis-hexadec-9-enoyl-[acyl-carrier protein] (n-C16:1) + NADP+ | cytosol | 1.3.1.10 | - | -
3OAS181: 3-oxoacyl-[acyl-carrier-protein] synthase (n-C18:1) | H+ + Cis-hexadec-9-enoyl-[acyl-carrier protein] (n-C16:1) + Malonyl-[acyl-carrier protein] → 3-oxo-cis-vacc-11-enoyl-[acyl-carrier protein] + Acyl carrier protein + CO2 | cytosol | 2.3.1.179 | WP_054738765.1 or WP_054739542.1 or WP_054740972.1 or WP_054743363.1 | -
3OAR181: 3-oxoacyl-[acyl-carrier-protein] reductase (n-C18:1) | 3-oxo-cis-vacc-11-enoyl-[acyl-carrier protein] + H+ + NADPH → (R)-3-hydroxy-cis-vacc-11-enoyl-[acyl-carrier protein] + NADP+ | cytosol | 1.1.1.100 | WP_054740851.1 or WP_054743381.1 | -
3HAD181: 3-hydroxyacyl-[acyl-carrier-protein] dehydratase (n-C18:1) | (R)-3-hydroxy-cis-vacc-11-enoyl-[acyl-carrier protein] → H2O + Trans-3-cis-11-vacceoyl-[acyl-carrier protein] | cytosol | 4.2.1.61 | WP_054740848.1 or WP_083461513.1 | -
EAR181x: Enoyl-[acyl-carrier-protein] reductase (NADH) (n-C18:1) | H+ + NADH + Trans-3-cis-11-vacceoyl-[acyl-carrier protein] → NAD+ + Cis-octadec-11-enoyl-[acyl-carrier protein] (n-C18:1) | cytosol | 1.3.1.9 | - | -
ALAALAr: D-alanine-D-alanine ligase (reversible) | 2 D-Alanine + ATP ⇌ ADP + D-Alanyl-D-alanine + H+ + Phosphate | cytosol | 6.3.2.4 | WP_054743417.1 | -
UGMDDS: UDP-N-acetylmuramoyl-L-alanyl-D-glutamyl-meso-2,6-diaminopimeloyl-D-alanyl-D-alanine synthetase | D-Alanyl-D-alanine + ATP + UDP-N-acetylmuramoyl-L-alanyl-D-gamma-glutamyl-meso-2,6-diaminopimelate → ADP + H+ + Phosphate + UDP-N-acetylmuramoyl-L-alanyl-D-glutamyl-meso-2,6-diaminopimeloyl-D-alanyl-D-alanine | cytosol | 6.3.2.10 | WP_054740587.1 | -
PAPPT3: Phospho-N-acetylmuramoyl-pentapeptide-transferase (meso-2,6-diaminopimelate) | Undecaprenyl phosphate + UDP-N-acetylmuramoyl-L-alanyl-D-glutamyl-meso-2,6-diaminopimeloyl-D-alanyl-D-alanine → Undecaprenyl-diphospho-N-acetylmuramoyl-L-alanyl-D-glutamyl-meso-2,6-diaminopimeloyl-D-alanyl-D-alanine + UMP | cytosol | 2.7.8.13 | WP_054740586.1 | -
UAGPT3: UDP-N-acetylglucosamine-N-acetylmuramyl-(pentapeptide)pyrophosphoryl-undecaprenol N-acetylglucosamine transferase | UDP-N-acetyl-D-glucosamine + Undecaprenyl-diphospho-N-acetylmuramoyl-L-alanyl-D-glutamyl-meso-2,6-diaminopimeloyl-D-alanyl-D-alanine → H+ + Undecaprenyl-diphospho-N-acetylmuramoyl-(N-acetylglucosamine)-L-ala-D-glu-meso-2,6-diaminopimeloyl-D-ala-D-ala + UDP | cytosol | 2.4.1.227 | WP_054742730.1 | -
FACOAL100t2pp: Fatty-acid-CoA ligase (decanoate transport via vectoral Co-A coupling) | ATP [cytosol] + CoA [cytosol] + Decanoate (n-C10:0) [periplasm] + H+ [periplasm] → AMP [cytosol] + Decanoyl-CoA (n-C10:0CoA) [cytosol] + H+ [cytosol] + Diphosphate [cytosol] | several | - | WP_054739356.1 or WP_054740289.1 or WP_054742817.1 or WP_054743328.1 or WP_083461225.1 | -
FACOAL120t2pp: Fatty-acid-CoA ligase (dodecanoate transport via vectoral Co-A coupling) | ATP [cytosol] + CoA [cytosol] + Dodecanoate (n-C12:0) [periplasm] + H+ [periplasm] → AMP [cytosol] + Dodecanoyl-CoA (n-C12:0CoA) [cytosol] + H+ [cytosol] + Diphosphate [cytosol] | several | - | WP_054739356.1 or WP_054740289.1 or WP_054742817.1 or WP_054743328.1 or WP_083461225.1 | -
FACOAL140t2pp: Fatty-acid-CoA ligase (tetradecanoate transport via vectoral Co-A coupling) | ATP [cytosol] + CoA [cytosol] + H+ [periplasm] + Tetradecanoate (n-C14:0) [periplasm] → AMP [cytosol] + H+ [cytosol] + Diphosphate [cytosol] + Tetradecanoyl-CoA (n-C14:0CoA) [cytosol] | several | - | WP_054739356.1 or WP_054740289.1 or WP_054742817.1 or WP_054743328.1 or WP_083461225.1 | -
FACOAE140: Fatty-acid-CoA thioesterase (tetradecanoate) | H2O + Tetradecanoyl-CoA (n-C14:0CoA) → CoA + H+ + Tetradecanoate (n-C14:0) | cytosol | 3.1.2.2 | WP_083461492.1 | -
FACOAL141t2pp: Fatty-acid-CoA ligase (tetradecenoate transport via vectoral Co-A coupling) | ATP [cytosol] + CoA [cytosol] + H+ [periplasm] + Tetradecenoate (n-C14:1) [periplasm] → AMP [cytosol] + H+ [cytosol] + Diphosphate [cytosol] + Tetradecenoyl-CoA (n-C14:1CoA) [cytosol] | several | - | WP_054739356.1 or WP_054740289.1 or WP_054742817.1 or WP_054743328.1 | -
FACOAL160t2pp: Fatty-acid-CoA ligase (hexadecanoate transport via vectoral Co-A coupling) | ATP [cytosol] + CoA [cytosol] + H+ [periplasm] + Hexadecanoate (n-C16:0) [periplasm] → AMP [cytosol] + H+ [cytosol] + Palmitoyl-CoA (n-C16:0CoA) [cytosol] + Diphosphate [cytosol] | several | - | WP_054739356.1 or WP_054740289.1 or WP_054742817.1 or WP_054743328.1 or WP_083461225.1 | -
FACOAE160: Fatty-acid-CoA thioesterase (hexadecanoate) | H2O + Palmitoyl-CoA (n-C16:0CoA) → CoA + H+ + Hexadecanoate (n-C16:0) | cytosol | 3.1.2.22 | WP_083461492.1 | -
FACOAL161t2pp: Fatty-acid-CoA ligase (hexadecenoate transport via vectoral Co-A coupling) | ATP [cytosol] + CoA [cytosol] + H+ [periplasm] + Hexadecenoate (n-C16:1) [periplasm] → AMP [cytosol] + H+ [cytosol] + Hexadecenoyl-CoA (n-C16:1CoA) [cytosol] + Diphosphate [cytosol] | several | - | WP_054739356.1 or WP_054740289.1 or WP_054742817.1 or WP_054743328.1 | -
FACOAE161: Fatty-acid-CoA thioesterase (hexadecenoate) | H2O + Hexadecenoyl-CoA (n-C16:1CoA) → CoA + H+ + Hexadecenoate (n-C16:1) | cytosol | - | WP_083461492.1 | -
FACOAL180t2pp: Fatty-acid-CoA ligase (octadecanoate transport via vectoral Co-A coupling) | ATP [cytosol] + CoA [cytosol] + H+ [periplasm] + Octadecanoate (n-C18:0) [periplasm] → AMP [cytosol] + H+ [cytosol] + Diphosphate [cytosol] + Stearoyl-CoA (n-C18:0CoA) [cytosol] | several | - | WP_054739356.1 or WP_054740289.1 or WP_054742817.1 or WP_054743328.1 | -
FACOAE180: Fatty-acid-CoA thioesterase (octadecanoate) | H2O + Stearoyl-CoA (n-C18:0CoA) → CoA + H+ + Octadecanoate (n-C18:0) | cytosol | 3.1.2.2 | - | -
FACOAL181t2pp: Fatty-acid-CoA ligase (octadecenoate transport via vectoral Co-A coupling) | ATP [cytosol] + CoA [cytosol] + H+ [periplasm] + Octadecenoate (n-C18:1) [periplasm] → AMP [cytosol] + H+ [cytosol] + Octadecenoyl-CoA (n-C18:1CoA) [cytosol] + Diphosphate [cytosol] | several | - | WP_054739356.1 or WP_054740289.1 or WP_054742817.1 or WP_054743328.1 | -
FACOAE181: Fatty-acid-CoA thioesterase (octadecenoate) | H2O + Octadecenoyl-CoA (n-C18:1CoA) → CoA + H+ + Octadecenoate (n-C18:1) | cytosol | - | - | -
FACOAL60t2pp: Fatty-acid-CoA ligase (hexanoate transport via vectoral Co-A coupling) | ATP [cytosol] + CoA [cytosol] + H+ [periplasm] + Hexanoate (n-C6:0) [periplasm] → AMP [cytosol] + H+ [cytosol] + Hexanoyl-CoA (n-C6:0CoA) [cytosol] + Diphosphate [cytosol] | several | - | WP_054739356.1 or WP_054740289.1 or WP_054742817.1 or WP_054743328.1 or WP_083461225.1 | -
FACOAL80t2pp: Fatty-acid-CoA ligase (octanoate transport via vectoral Co-A coupling) | ATP [cytosol] + CoA [cytosol] + H+ [periplasm] + Octanoate (n-C8:0) [periplasm] → AMP [cytosol] + H+ [cytosol] + Octanoyl-CoA (n-C8:0CoA) [cytosol] + Diphosphate [cytosol] | several | - | WP_054739356.1 or WP_054740289.1 or WP_054742817.1 or WP_054743328.1 or WP_083461225.1 | -
FACOAE80: Fatty-acid-CoA thioesterase (octanoate) | H2O + Octanoyl-CoA (n-C8:0CoA) → CoA + H+ + Octanoate (n-C8:0) | cytosol | - | - | -
G1PACT: Glucosamine-1-phosphate N-acetyltransferase | Acetyl-CoA + D-Glucosamine 1-phosphate → N-Acetyl-D-glucosamine 1-phosphate + CoA + H+ | cytosol | 2.3.1.157 | WP_054739049.1 | -
UAGDP: UDP-N-acetylglucosamine diphosphorylase | N-Acetyl-D-glucosamine 1-phosphate + H+ + UTP → Diphosphate + UDP-N-acetyl-D-glucosamine | cytosol | 2.7.7.23 | WP_054739049.1 | -
UAGCVT: UDP-N-acetylglucosamine 1-carboxyvinyltransferase | Phosphoenolpyruvate + UDP-N-acetyl-D-glucosamine → Phosphate + UDP-N-acetyl-3-O-(1-carboxyvinyl)-D-glucosamine | cytosol | 2.5.1.7 | WP_054740582.1 or WP_054742692.1 | -
UAPGR: UDP-N-acetylenolpyruvoylglucosamine reductase | H+ + NADPH + UDP-N-acetyl-3-O-(1-carboxyvinyl)-D-glucosamine → NADP+ + UDP-N-acetylmuramate | cytosol | 1.3.1.98 | WP_054739844.1 | -
UAMAS: UDP-N-acetylmuramoyl-L-alanine synthetase | L-Alanine + ATP + UDP-N-acetylmuramate → ADP + H+ + Phosphate + UDP-N-acetylmuramoyl-L-alanine | cytosol | 6.3.2.8 | WP_054742883.1 | -
UAMAGS: UDP-N-acetylmuramoyl-L-alanyl-D-glutamate synthetase | ATP + D-Glutamate + UDP-N-acetylmuramoyl-L-alanine → ADP + H+ + Phosphate + UDP-N-acetylmuramoyl-L-alanyl-D-glutamate | cytosol | 6.3.2.9 | WP_054740584.1 | -
UAAGDS: UDP-N-acetylmuramoyl-L-alanyl-D-glutamyl-meso-2,6-diaminopimelate synthetase | Meso-2,6-Diaminoheptanedioate + ATP + UDP-N-acetylmuramoyl-L-alanyl-D-glutamate → ADP + H+ + Phosphate + UDP-N-acetylmuramoyl-L-alanyl-D-gamma-glutamyl-meso-2,6-diaminopimelate | cytosol | 6.3.2.13 | WP_054740590.1 | -
G1PCTYT: Alpha-D-glucose cytidylyltransferase | CTP + D-Glucose 1-phosphate + H+ ⇌ Diphosphate + CDP-glucose | cytosol | 2.7.7.33 | - | -
CDPGLC46DH: CDP glucose 4 6 dehydratase | CDP-glucose → H2O + CDP-4-dehydro-6-deoxy-D-glucose | cytosol | 4.2.1.45 | - | -
CDP4D6DGLCRx: CDP 4 dehydro 6 deoxyglucose reductase | H+ + NADH + CDP-4-dehydro-6-deoxy-D-glucose → H2O + NAD+ + CDP-4-dehydro-3-6-dideoxy-D-glucose | cytosol | - | - | -
CDPABEQS: CDP abequose synthase | H+ + NADH + CDP-4-dehydro-3-6-dideoxy-D-glucose → NAD+ + CDP-abequose | cytosol | - | - | -
UDCPAT: Abequosyl transferase | CDP-abequose + Undecaprenyl diphosphate galactose-rhamnose-mannose → CDP + H+ + Undecaprenyl diphosphate galactose-rhamnose-mannose-abequose | cytosol | - | - | -
OACT: O-antigen Acetyl-Transferase | Acetyl-CoA + Undecaprenyl diphosphate galactose-rhamnose-mannose-abequose → CoA + Undecaprenyl diphosphate galactose-rhamnose-mannose-abequose-acetyl | cytosol | - | - | -
G1PTT: Glucose-1-phosphate thymidylyltransferase | DTTP + D-Glucose 1-phosphate + H+ → DTDPglucose + Diphosphate | cytosol | 2.7.7.24 | WP_054741973.1 or WP_054741985.1 or WP_054741994.1 | -
TDPGDH: DTDPglucose 4,6-dehydratase | DTDPglucose → DTDP-4-dehydro-6-deoxy-D-glucose + H2O | cytosol | 4.2.1.46 | WP_054741969.1 or WP_054741983.1 or WP_054742299.1 | -
TDPDRE: DTDP-4-dehydrorhamnose 3,5-epimerase | DTDP-4-dehydro-6-deoxy-D-glucose → DTDP-4-dehydro-6-deoxy-L-mannose | cytosol | 5.1.3.13 | WP_054742706.1 | -
TDPDRR: DTDP-4-dehydrorhamnose reductase | DTDP-4-dehydro-6-deoxy-L-mannose + H+ + NADPH → DTDP-L-rhamnose + NADP+ | cytosol | 1.1.1.133 | WP_054742709.1 | -
UDCPRT: Rhamnosyl transferase | DTDP-L-rhamnose + Undecaprenyl diphosphate galactose → DTDP + H+ + Undecaprenyl diphosphate galactose-rhamnose | cytosol | - | - | -
UDCPMT: Mannosyl transferase | GDP-D-mannose + Undecaprenyl diphosphate galactose-rhamnose → GDP + H+ + Undecaprenyl diphosphate galactose-rhamnose-mannose | cytosol | - | - | -
GALUi: UTP-glucose-1-phosphate uridylyltransferase (irreversible) | D-Glucose 1-phosphate + H+ + UTP → Diphosphate + UDPglucose | cytosol | 2.7.7.9 | WP_054742705.1 | -
UDPGD: UDPglucose 6-dehydrogenase | H2O + 2 NAD+ + UDPglucose → 3 H+ + 2 NADH + UDP-D-glucuronate | cytosol | 1.1.1.22 | WP_054739940.1 or WP_054742654.1 | -
GF6PTA: Glutamine-fructose-6-phosphate transaminase | D-Fructose 6-phosphate + L-Glutamine → D-Glucosamine 6-phosphate + L-Glutamate | cytosol | 2.6.1.16 | WP_054743805.1 | -
PGAMT: Phosphoglucosamine mutase | D-Glucosamine 1-phosphate ⇌ D-Glucosamine 6-phosphate | cytosol | 5.4.2.10 | WP_054741609.1 | -
MDDCP5ex: Murein D,D-carboxypeptidase (murein5p3p) (periplasm) | H2O + Two linked disacharide pentapeptide and tripeptide murein units (uncrosslinked, middle of chain) → D-Alanine + Two linked disacharide tetrapeptide and tripeptide murein units (uncrosslinked, middle of chain) | extracellular space | 3.4.16.4 | WP_083461402.1 or WP_083461463.1 | -
MPTGex: Murein polymerizing transglycosylase | 2 Undecaprenyl-diphospho-N-acetylmuramoyl-(N-acetylglucosamine)-L-ala-D-glu-meso-2,6-diaminopimeloyl-D-ala-D-ala → 2 H+ + Two linked disacharide pentapeptide murein units (uncrosslinked, middle of chain) + 2 Undecaprenyl diphosphate | extracellular space | - | WP_054743002.1 | -
MCTP1Aex: Murein crosslinking transpeptidase 1A:(A2pm->D-ala) (periplasm) | Two linked disacharide pentapeptide murein units (uncrosslinked, middle of chain) → D-Alanine + Two disacharide linked murein units, pentapeptide crosslinked tetrapeptide (A2pm->D-ala) (middle of chain) | extracellular space | - | WP_054742819.1 or WP_054743002.1 | -
MDDCP1ex: Murein D,D-carboxypeptidase (murein5px4p) (periplasm) | H2O + Two disacharide linked murein units, pentapeptide crosslinked tetrapeptide (A2pm->D-ala) (middle of chain) → D-Alanine + Two disacharide linked murein units, tetrapeptide corsslinked tetrapeptide (A2pm->D-ala) (middle of chain) | extracellular space | 3.4.16.4 | WP_083461402.1 or WP_083461463.1 | -
MCTP1Bex: Murein crosslinking transpeptidase 1B:(A2pm->A2pm) (periplasm) | Two linked disacharide pentapeptide murein units (uncrosslinked, middle of chain) → D-Alanyl-D-alanine + Two disacharide linked murein units, pentapeptide corsslinked tripeptide (A2pm->A2pm) (middle of chain) | extracellular space | - | WP_054743002.1 | -
MDDCP3ex: Murein D,D-carboxypeptidase (murein5p5p) (periplasm) | H2O + Two linked disacharide pentapeptide murein units (uncrosslinked, middle of chain) → D-Alanine + Two linked disacharide pentapeptide and tetrapeptide murein units (uncrosslinked, middle of chain) | extracellular space | 3.4.16.4 | WP_083461402.1 or WP_083461463.1 | -
MDDCP4ex: Murein D,D-carboxypeptidase (murein5p4p) (periplasm) | H2O + Two linked disacharide pentapeptide and tetrapeptide murein units (uncrosslinked, middle of chain) → D-Alanine + Two linked disacharide tetrapeptide murein units (uncrosslinked, middle of chain) | extracellular space | 3.4.16.4 | WP_083461402.1 or WP_083461463.1 | -
MPTG2ex: Murein polymerizing transglycosylase 2 (three linked units) | Two linked disacharide pentapeptide murein units (uncrosslinked, middle of chain) + Undecaprenyl-diphospho-N-acetylmuramoyl-(N-acetylglucosamine)-L-ala-D-glu-meso-2,6-diaminopimeloyl-D-ala-D-ala → H+ + Three linked disacharide pentapeptide murein units (uncrosslinked, middle of chain) + Undecaprenyl diphosphate | extracellular space | - | WP_054743002.1 | -
MCTP2Aex: Murein crosslinking transpeptidase 1A:(A2pm->D-ala) (periplasm) | Three linked disacharide pentapeptide murein units (uncrosslinked, middle of chain) → 2 D-Alanine + Three disacharide linked murein units (pentapeptide crosslinked tetrapeptide (A2pm->D-ala) tetrapeptide corsslinked tetrapeptide (A2pm->D-ala)) (middle of chain) | extracellular space | - | WP_054742819.1 or WP_054743002.1 | -
MDDCP2ex: Murein D,D-carboxypeptidase (murein5px4px4p) (periplasm) | H2O + Three disacharide linked murein units (pentapeptide crosslinked tetrapeptide (A2pm->D-ala) tetrapeptide corsslinked tetrapeptide (A2pm->D-ala)) (middle of chain) → D-Alanine + Three disacharide linked murein units (tetrapeptide crosslinked tetrapeptide (A2pm->D-ala) & tetrapeptide corsslinked tetrapeptide (A2pm->D-ala)) (middle of chain) | extracellular space | 3.4.16.4 | WP_083461402.1 or WP_083461463.1 | -
UDCPDPex: Undecaprenyl-diphosphatase (periplasm) | H2O + Undecaprenyl diphosphate → H+ + Phosphate + Undecaprenyl phosphate | extracellular space | - | WP_083461521.1 | -
UDCPDP: Undecaprenyl-diphosphatase | H2O + Undecaprenyl diphosphate → H+ + Phosphate + Undecaprenyl phosphate | cytosol | - | WP_083461521.1 | -
UDCPGT: Undecaprenol-phosphate galactosephosphotransferase | 2 H+ + Undecaprenyl phosphate + UDPgalactose → UMP + Undecaprenyl diphosphate galactose | cytosol | - | - | -